Organism: Capsicum annuum
Source: MapMan bin assignment (PLAZA 5.0)

Component (2):
CAN.G397.4, CAN.G824.3

Component (1):
CAN.G765.38

Component (1):
CAN.G809.82

MapMan bin: DNA damage response > homologous recombination repair (HR) > DNA resection MRE11-RAD50-NBS1 (MRN) complex
Identifier: 14.3.3
Parent bin: DNA damage response > homologous recombination repair (HR)
Child terms with annotated genes: DNA damage response > homologous recombination repair (HR) > DNA resection MRE11-RAD50-NBS1 (MRN) complex > component MRE11 (2); DNA damage response > homologous recombination repair (HR) > DNA resection MRE11-RAD50-NBS1 (MRN) complex > component RAD50 (1); DNA damage response > homologous recombination repair (HR) > DNA resection MRE11-RAD50-NBS1 (MRN) complex > component NBS1 (1)
